L-leucine biosynthesis in Anaeromicrobium sediminis

Class: Amino-acid biosynthesis. Proteins placed by automatic annotation (unreviewed entries).

Sub-pathway: L-leucine from 3-methyl-2-oxobutanoate
Step 1 of 4: 2-isopropylmalate synthase (EC 2.3.3.13). Genes: leuA (CCE28_14945, A0A267MFS9)
  3-methyl-2-oxobutanoate + acetyl-CoA + H2O = (2S)-2-isopropylmalate + CoA + H(+) [RHEA:21524]
Step 2 of 4: 3-isopropylmalate dehydratase (EC 4.2.1.33). Genes: leuD (CCE28_14935, A0A267MFP0), leuC (CCE28_14940, A0A267MHQ4)
  (2R,3S)-3-isopropylmalate = (2S)-2-isopropylmalate [RHEA:32287]
Step 3 of 4: 3-isopropylmalate dehydrogenase (EC 1.1.1.85). Genes: leuB (CCE28_14930, A0A267MHY2)
  (2R,3S)-3-isopropylmalate + NAD(+) = 4-methyl-2-oxopentanoate + CO2 + NADH [RHEA:32271]
Step 4 of 4: branched-chain-amino-acid transaminase (EC 2.6.1.42). Genes: CCE28_08775 (A0A267MLK1)
  L-valine + 2-oxoglutarate = 3-methyl-2-oxobutanoate + L-glutamate [RHEA:24813]
  L-isoleucine + 2-oxoglutarate = (S)-3-methyl-2-oxopentanoate + L-glutamate [RHEA:24801]
  L-leucine + 2-oxoglutarate = 4-methyl-2-oxopentanoate + L-glutamate [RHEA:18321]
